Cell Envelope Biosynthesis in Hydrogenibacillus schlegelii MA 48
Subsystem of EMBL GEMs Hydrogenibacillus schlegelii MA 48, a genome-scale metabolic model of Hydrogenibacillus schlegelii MA 48. It holds 101 reactions and 33 genes.
The model file names no subsystems; reactions are grouped by the subsystem or pathway that their identifiers have in BiGG, VMH, KEGG or MetaCyc, so a group may be only a fragment of its pathway.

- Acetoacetyl-ACP + H+ + NADPH ⇌ (3R)-3-Hydroxyacyl-[acyl-carrier protein] + NADP+ in the cytosol. 3-oxoacyl-[acyl-carrier-protein] reductase (n-C4:0) (EC 1.1.1.100), encoded by WP_066197812.1 or WP_066198432.1 or WP_066199921.1 or WP_066200173.1.
- (3R)-3-Hydroxyacyl-[acyl-carrier protein] → But-2-enoyl-[acyl-carrier protein] + H2O in the cytosol. 3-hydroxyacyl-[acyl-carrier-protein] dehydratase (n-C4:0) (EC 4.2.1.58), no gene assigned.
- But-2-enoyl-[acyl-carrier protein] + H+ + NADH → Butyryl-ACP (n-C4:0ACP) + NAD+ in the cytosol. Enoyl-[acyl-carrier-protein] reductase (NADH) (n-C4:0) (EC 2.3.1.-), encoded by WP_082718477.1.
- Butyryl-ACP (n-C4:0ACP) + H+ + Malonyl-[acyl-carrier protein] → 3-Oxohexanoyl-[acyl-carrier protein] + Acyl carrier protein + CO2 in the cytosol. 3-oxoacyl-[acyl-carrier-protein] synthase (n-C6:0) (EC 2.3.1.86), encoded by WP_066199918.1 or WP_066199932.1.
- 3-Oxohexanoyl-[acyl-carrier protein] + H+ + NADPH ⇌ (R)-3-Hydroxyhexanoyl-[acyl-carrier protein] + NADP+ in the cytosol. 3-oxoacyl-[acyl-carrier-protein] reductase (n-C6:0) (EC 2.3.1.86), encoded by WP_066197812.1 or WP_066198432.1 or WP_066199921.1 or WP_066200173.1.
- (R)-3-Hydroxyhexanoyl-[acyl-carrier protein] → H2O + Trans-Hex-2-enoyl-[acyl-carrier protein] in the cytosol. 3-hydroxyacyl-[acyl-carrier-protein] dehydratase (n-C6:0) (EC 4.2.1.59), no gene assigned.
- H+ + NADH + Trans-Hex-2-enoyl-[acyl-carrier protein] → Hexanoyl-ACP (n-C6:0ACP) + NAD+ in the cytosol. Enoyl-[acyl-carrier-protein] reductase (NADH) (n-C6:0) (EC 2.3.1.-), encoded by WP_082718477.1.
- H+ + Hexanoyl-ACP (n-C6:0ACP) + Malonyl-[acyl-carrier protein] → 3-Oxooctanoyl-[acyl-carrier protein] + Acyl carrier protein + CO2 in the cytosol. 3-oxoacyl-[acyl-carrier-protein] synthase (n-C8:0) (EC 2.3.1.86), encoded by WP_066199918.1 or WP_066199932.1.
- 3-Oxooctanoyl-[acyl-carrier protein] + H+ + NADPH ⇌ (R)-3-Hydroxyoctanoyl-[acyl-carrier protein] + NADP+ in the cytosol. 3-oxoacyl-[acyl-carrier-protein] reductase (n-C8:0) (EC 2.3.1.86), encoded by WP_066197812.1 or WP_066198432.1 or WP_066199921.1 or WP_066200173.1.
- (R)-3-Hydroxyoctanoyl-[acyl-carrier protein] → H2O + Trans-Oct-2-enoyl-[acyl-carrier protein] in the cytosol. 3-hydroxyacyl-[acyl-carrier-protein] dehydratase (n-C8:0) (EC 4.2.1.59), no gene assigned.
- H+ + NADH + Trans-Oct-2-enoyl-[acyl-carrier protein] → NAD+ + Octanoyl-ACP (n-C8:0ACP) in the cytosol. Enoyl-[acyl-carrier-protein] reductase (NADH) (n-C8:0) (EC 2.3.1.-), encoded by WP_082718477.1.
- H+ + Malonyl-[acyl-carrier protein] + Octanoyl-ACP (n-C8:0ACP) → 3-Oxodecanoyl-[acyl-carrier protein] + Acyl carrier protein + CO2 in the cytosol. 3-oxoacyl-[acyl-carrier-protein] synthase (n-C10:0) (EC 2.3.1.86), encoded by WP_066199918.1 or WP_066199932.1.
- 3-Oxodecanoyl-[acyl-carrier protein] + H+ + NADPH ⇌ (R)-3-Hydroxydecanoyl-[acyl-carrier protein] + NADP+ in the cytosol. 3-oxoacyl-[acyl-carrier-protein] reductase (n-C10:0) (EC 2.3.1.86), encoded by WP_066197812.1 or WP_066198432.1 or WP_066199921.1 or WP_066200173.1.
- (R)-3-Hydroxydecanoyl-[acyl-carrier protein] → H2O + Trans-Dec-2-enoyl-[acyl-carrier protein] in the cytosol. 3-hydroxyacyl-[acyl-carrier-protein] dehydratase (n-C10:0) (EC 4.2.1.59), no gene assigned.
- H+ + NADH + Trans-Dec-2-enoyl-[acyl-carrier protein] → Decanoyl-ACP (n-C10:0ACP) + NAD+ in the cytosol. Enoyl-[acyl-carrier-protein] reductase (NADH) (n-C10:0) (EC 2.3.1.-), encoded by WP_082718477.1.
- Decanoyl-ACP (n-C10:0ACP) + H+ + Malonyl-[acyl-carrier protein] → 3-Oxododecanoyl-[acyl-carrier protein] + Acyl carrier protein + CO2 in the cytosol. 3-oxoacyl-[acyl-carrier-protein] synthase (n-C12:0) (EC 2.3.1.86), encoded by WP_066199918.1 or WP_066199932.1.
- 3-Oxododecanoyl-[acyl-carrier protein] + H+ + NADPH ⇌ (R)-3-Hydroxydodecanoyl-[acyl-carrier protein] + NADP+ in the cytosol. 3-oxoacyl-[acyl-carrier-protein] reductase (n-C12:0) (EC 2.3.1.86), encoded by WP_066197812.1 or WP_066198432.1 or WP_066199921.1 or WP_066200173.1.
- (R)-3-Hydroxydodecanoyl-[acyl-carrier protein] → H2O + Trans-Dodec-2-enoyl-[acyl-carrier protein] in the cytosol. 3-hydroxyacyl-[acyl-carrier-protein] dehydratase (n-C12:0) (EC 4.2.1.59), no gene assigned.
- H+ + NADH + Trans-Dodec-2-enoyl-[acyl-carrier protein] → Dodecanoyl-ACP (n-C12:0ACP) + NAD+ in the cytosol. Enoyl-[acyl-carrier-protein] reductase (NADH) (n-C12:0) (EC 2.3.1.-), encoded by WP_082718477.1.
- Dodecanoyl-ACP (n-C12:0ACP) + H+ + Malonyl-[acyl-carrier protein] → 3-Oxotetradecanoyl-[acyl-carrier protein] + Acyl carrier protein + CO2 in the cytosol. 3-oxoacyl-[acyl-carrier-protein] synthase (n-C14:0) (EC 2.3.1.86), encoded by WP_066199918.1 or WP_066199932.1.
- 3-Oxotetradecanoyl-[acyl-carrier protein] + H+ + NADPH ⇌ (R)-3-Hydroxytetradecanoyl-[acyl-carrier protein] + NADP+ in the cytosol. 3-oxoacyl-[acyl-carrier-protein] reductase (n-C14:0) (EC 2.3.1.86), encoded by WP_066197812.1 or WP_066198432.1 or WP_066199921.1 or WP_066200173.1.
- (R)-3-Hydroxytetradecanoyl-[acyl-carrier protein] → H2O + Trans-Tetradec-2-enoyl-[acyl-carrier protein] in the cytosol. 3-hydroxyacyl-[acyl-carrier-protein] dehydratase (n-C14:0) (EC 4.2.1.59), no gene assigned.
- H+ + NADPH + Trans-Tetradec-2-enoyl-[acyl-carrier protein] → Myristoyl-ACP (n-C14:0ACP) + NADP+ in the cytosol. Enoyl-[acyl-carrier-protein] reductase (NADPH) (n-C14:0) (EC 2.3.1.86), no gene assigned.
- H+ + Malonyl-[acyl-carrier protein] + Myristoyl-ACP (n-C14:0ACP) → 3-Oxohexadecanoyl-[acyl-carrier protein] + Acyl carrier protein + CO2 in the cytosol. 3-oxoacyl-[acyl-carrier-protein] synthase (n-C16:0) (EC 2.3.1.86), encoded by WP_066199918.1 or WP_066199932.1.
- 3-Oxohexadecanoyl-[acyl-carrier protein] + H+ + NADPH ⇌ R-3-hydroxypalmitoyl-[acyl-carrier protein] + NADP+ in the cytosol. 3-oxoacyl-[acyl-carrier-protein] reductase (n-C16:0) (EC 2.3.1.86), encoded by WP_066197812.1 or WP_066198432.1 or WP_066199921.1 or WP_066200173.1.
- R-3-hydroxypalmitoyl-[acyl-carrier protein] → H2O + Trans-Hexadec-2-enoyl-[acyl-carrier protein] in the cytosol. 3-hydroxyacyl-[acyl-carrier-protein] dehydratase (n-C16:0) (EC 4.2.1.59), no gene assigned.
- H+ + NADH + Trans-Hexadec-2-enoyl-[acyl-carrier protein] → NAD+ + Palmitoyl-ACP (n-C16:0ACP) in the cytosol. Enoyl-[acyl-carrier-protein] reductase (NADH) (n-C16:0) (EC 1.3.1.9), encoded by WP_082718477.1.
- H+ + Malonyl-[acyl-carrier protein] + Palmitoyl-ACP (n-C16:0ACP) → 3-Oxooctadecanoyl-[acyl-carrier protein] + Acyl carrier protein + CO2 in the cytosol. 3-oxoacyl-[acyl-carrier-protein] synthase (n-C18:0) (EC 2.3.1.41), encoded by WP_066199918.1 or WP_066199932.1.
- 3-Oxooctadecanoyl-[acyl-carrier protein] + H+ + NADPH ⇌ (R)-3-Hydroxyoctadecanoyl-[acyl-carrier protein] + NADP+ in the cytosol. 3-oxoacyl-[acyl-carrier-protein] reductase (n-C18:0) (EC 1.1.1.100), encoded by WP_066197812.1 or WP_066198432.1 or WP_066199921.1 or WP_066200173.1.
- (R)-3-Hydroxyoctadecanoyl-[acyl-carrier protein] → H2O + Trans-octadec-2-enoyl-[acyl-carrier protein] in the cytosol. 3-hydroxyacyl-[acyl-carrier-protein] dehydratase (n-C18:0) (EC 4.2.1.61), no gene assigned.
- H+ + NADH + Trans-octadec-2-enoyl-[acyl-carrier protein] → NAD+ + Octadecanoyl-ACP (n-C18:0ACP) in the cytosol. Enoyl-[acyl-carrier-protein] reductase (NADH) (n-C18:0) (EC 1.3.1.9), encoded by WP_082718477.1.
- Acyl carrier protein + ATP + Tetradecenoate (n-C14:1) → AMP + Diphosphate + Cis-tetradec-7-enoyl-[acyl-carrier protein] (n-C14:1) in the cytosol. Acyl-[acyl-carrier-protein] synthetase  (n-C14:1) (EC 6.2.1.20), no gene assigned.
- H+ + Malonyl-[acyl-carrier protein] + Cis-tetradec-7-enoyl-[acyl-carrier protein] (n-C14:1) → 3-oxo-cis-palm-9-eoyl-[acyl-carrier protein] + Acyl carrier protein + CO2 in the cytosol. 3-oxoacyl-[acyl-carrier-protein] synthase (n-C16:1) (EC 2.3.1.41), encoded by WP_066199918.1 or WP_066199932.1.
- 3-oxo-cis-palm-9-eoyl-[acyl-carrier protein] + H+ + NADPH → (R)-3-hydroxy-cis-palm-9-eoyl-[acyl-carrier protein] + NADP+ in the cytosol. 3-oxoacyl-[acyl-carrier-protein] reductase (n-C16:1) (EC 1.1.1.100), encoded by WP_066197812.1 or WP_066198432.1 or WP_066199921.1 or WP_066200173.1.
- (R)-3-hydroxy-cis-palm-9-eoyl-[acyl-carrier protein] → H2O + Trans-3-cis-9-palmitoleoyl-[acyl-carrier protein] in the cytosol. 3-hydroxyacyl-[acyl-carrier-protein] dehydratase (n-C16:1) (EC 4.2.1.61), no gene assigned.
- H+ + NADH + Trans-3-cis-9-palmitoleoyl-[acyl-carrier protein] → Cis-hexadec-9-enoyl-[acyl-carrier protein] (n-C16:1) + NAD+ in the cytosol. Enoyl-[acyl-carrier-protein] reductase (NADH) (n-C16:1) (EC 1.3.1.9), encoded by WP_082718477.1.
- H+ + Cis-hexadec-9-enoyl-[acyl-carrier protein] (n-C16:1) + Malonyl-[acyl-carrier protein] → 3-oxo-cis-vacc-11-enoyl-[acyl-carrier protein] + Acyl carrier protein + CO2 in the cytosol. 3-oxoacyl-[acyl-carrier-protein] synthase (n-C18:1) (EC 2.3.1.179), encoded by WP_066199918.1 or WP_066199932.1.
- 3-oxo-cis-vacc-11-enoyl-[acyl-carrier protein] + H+ + NADPH → (R)-3-hydroxy-cis-vacc-11-enoyl-[acyl-carrier protein] + NADP+ in the cytosol. 3-oxoacyl-[acyl-carrier-protein] reductase (n-C18:1) (EC 1.1.1.100), encoded by WP_066197812.1 or WP_066198432.1 or WP_066199921.1 or WP_066200173.1.
- (R)-3-hydroxy-cis-vacc-11-enoyl-[acyl-carrier protein] → H2O + Trans-3-cis-11-vacceoyl-[acyl-carrier protein] in the cytosol. 3-hydroxyacyl-[acyl-carrier-protein] dehydratase (n-C18:1) (EC 4.2.1.61), no gene assigned.
- H+ + NADH + Trans-3-cis-11-vacceoyl-[acyl-carrier protein] → NAD+ + Cis-octadec-11-enoyl-[acyl-carrier protein] (n-C18:1) in the cytosol. Enoyl-[acyl-carrier-protein] reductase (NADH) (n-C18:1) (EC 1.3.1.9), encoded by WP_082718477.1.
- Acyl carrier protein + ATP + Hexadecenoate (n-C16:1) → AMP + Cis-hexadec-9-enoyl-[acyl-carrier protein] (n-C16:1) + Diphosphate in the cytosol. Acyl-[acyl-carrier-protein] synthetase  (n-C16:1), no gene assigned.
- Acyl carrier protein + ATP + Octadecanoate (n-C18:0) → AMP + Octadecanoyl-ACP (n-C18:0ACP) + Diphosphate in the cytosol. Acyl-[acyl-carrier-protein] synthetase  (n-C18:0) (EC 6.2.1.20), no gene assigned.
- Acyl carrier protein + ATP + Dodecanoate (n-C12:0) → AMP + Dodecanoyl-ACP (n-C12:0ACP) + Diphosphate in the cytosol. Acyl-[acyl-carrier-protein] synthetase  (n-C12:0) (EC 6.2.1.), no gene assigned.
- Acyl carrier protein + ATP + Octanoate (n-C8:0) → AMP + Octanoyl-ACP (n-C8:0ACP) + Diphosphate in the cytosol. Acyl-[acyl-carrier-protein] synthetase  (n-C8:0) (EC 6.2.1.), no gene assigned.
- Trans-Dec-2-enoyl-[acyl-carrier protein] ⇌ Cis-dec-3-enoyl-[acyl-carrier protein] (n-C10:1) in the cytosol. Trans-2-decenoyl-ACP isomerase, no gene assigned.
- Cis-dec-3-enoyl-[acyl-carrier protein] (n-C10:1) + H+ + Malonyl-[acyl-carrier protein] → 3-oxo-cis-dodec-5-enoyl-[acyl-carrier protein] + Acyl carrier protein + CO2 in the cytosol. 3-oxoacyl-[acyl-carrier-protein] synthase (n-C12:1) (EC 2.3.1.41), encoded by WP_066199918.1 or WP_066199932.1.
- 3-oxo-cis-dodec-5-enoyl-[acyl-carrier protein] + H+ + NADPH → (R)-3-hydroxy-cis-dodec-5-enoyl-[acyl-carrier protein] + NADP+ in the cytosol. 3-oxoacyl-[acyl-carrier-protein] reductase (n-C12:1) (EC 1.1.1.100), encoded by WP_066197812.1 or WP_066198432.1 or WP_066199921.1 or WP_066200173.1.
- (R)-3-hydroxy-cis-dodec-5-enoyl-[acyl-carrier protein] → H2O + Trans-3-cis-5-dodecenoyl-[acyl-carrier protein] in the cytosol. 3-hydroxyacyl-[acyl-carrier-protein] dehydratase (n-C12:1) (EC 4.2.1.61), no gene assigned.
- H+ + NADH + Trans-3-cis-5-dodecenoyl-[acyl-carrier protein] → Cis-dodec-5-enoyl-[acyl-carrier protein] (n-C12:1) + NAD+ in the cytosol. Enoyl-[acyl-carrier-protein] reductase (NADH) (n-C12:1) (EC 1.3.1.9), encoded by WP_082718477.1.
- Cis-dodec-5-enoyl-[acyl-carrier protein] (n-C12:1) + H+ + Malonyl-[acyl-carrier protein] → 3-oxo-cis-myristol-7-eoyl-[acyl-carrier protein] + Acyl carrier protein + CO2 in the cytosol. 3-oxoacyl-[acyl-carrier-protein] synthase (n-C14:1) (EC 2.3.1.41), encoded by WP_066199918.1 or WP_066199932.1.
- 3-oxo-cis-myristol-7-eoyl-[acyl-carrier protein] + H+ + NADPH → (R)-3-hydroxy-cis-myristol-7-eoyl-[acyl-carrier protein] + NADP+ in the cytosol. 3-oxoacyl-[acyl-carrier-protein] reductase (n-C14:1) (EC 1.1.1.100), encoded by WP_066197812.1 or WP_066198432.1 or WP_066199921.1 or WP_066200173.1.
- (R)-3-hydroxy-cis-myristol-7-eoyl-[acyl-carrier protein] → H2O + Trans-3-cis-7-myristoleoyl-[acyl-carrier protein] in the cytosol. 3-hydroxyacyl-[acyl-carrier-protein] dehydratase (n-C14:1) (EC 4.2.1.61), no gene assigned.
- H+ + NADH + Trans-3-cis-7-myristoleoyl-[acyl-carrier protein] → NAD+ + Cis-tetradec-7-enoyl-[acyl-carrier protein] (n-C14:1) in the cytosol. Enoyl-[acyl-carrier-protein] reductase (NADH) (n-C14:1) (EC 1.3.1.9), encoded by WP_082718477.1.
- 2 D-Alanine + ATP ⇌ ADP + D-Alanyl-D-alanine + H+ + Phosphate in the cytosol. D-alanine-D-alanine ligase (reversible) (EC 6.3.2.4), encoded by WP_066203082.1.
- D-Alanyl-D-alanine + ATP + UDP-N-acetylmuramoyl-L-alanyl-D-gamma-glutamyl-meso-2,6-diaminopimelate → ADP + H+ + Phosphate + UDP-N-acetylmuramoyl-L-alanyl-D-glutamyl-meso-2,6-diaminopimeloyl-D-alanyl-D-alanine in the cytosol. UDP-N-acetylmuramoyl-L-alanyl-D-glutamyl-meso-2,6-diaminopimeloyl-D-alanyl-D-alanine synthetase (EC 6.3.2.10), encoded by WP_082910517.1.
- Undecaprenyl phosphate + UDP-N-acetylmuramoyl-L-alanyl-D-glutamyl-meso-2,6-diaminopimeloyl-D-alanyl-D-alanine → Undecaprenyl-diphospho-N-acetylmuramoyl-L-alanyl-D-glutamyl-meso-2,6-diaminopimeloyl-D-alanyl-D-alanine + UMP in the cytosol. Phospho-N-acetylmuramoyl-pentapeptide-transferase (meso-2,6-diaminopimelate) (EC 2.7.8.13), encoded by WP_066202151.1.
- UDP-N-acetyl-D-glucosamine + Undecaprenyl-diphospho-N-acetylmuramoyl-L-alanyl-D-glutamyl-meso-2,6-diaminopimeloyl-D-alanyl-D-alanine → H+ + Undecaprenyl-diphospho-N-acetylmuramoyl-(N-acetylglucosamine)-L-ala-D-glu-meso-2,6-diaminopimeloyl-D-ala-D-ala + UDP in the cytosol. UDP-N-acetylglucosamine-N-acetylmuramyl-(pentapeptide)pyrophosphoryl-undecaprenol N-acetylglucosamine transferase (EC 2.4.1.227), encoded by WP_066197538.1 or WP_066199165.1.
- Undecaprenyl-diphospho-N-acetylmuramoyl-(N-acetylglucosamine)-L-ala-D-glu-meso-2,6-diaminopimeloyl-D-ala-D-ala [cytosol] ⇌ Undecaprenyl-diphospho-N-acetylmuramoyl-(N-acetylglucosamine)-L-ala-D-glu-meso-2,6-diaminopimeloyl-D-ala-D-ala [extracellular space]. PBP substrate translocator, no gene assigned.
- Two linked disacharide pentapeptide murein units (uncrosslinked, middle of chain) + Undecaprenyl-diphospho-N-acetylmuramoyl-(N-acetylglucosamine)-L-ala-D-glu-meso-2,6-diaminopimeloyl-D-ala-D-ala → H+ + Three linked disacharide pentapeptide murein units (uncrosslinked, middle of chain) + Undecaprenyl diphosphate in the extracellular space. Murein polymerizing transglycosylase 2 (three linked units), encoded by WP_066199584.1.
- Three linked disacharide pentapeptide murein units (uncrosslinked, middle of chain) → 2 D-Alanine + Three disacharide linked murein units (pentapeptide crosslinked tetrapeptide (A2pm->D-ala) tetrapeptide corsslinked tetrapeptide (A2pm->D-ala)) (middle of chain) in the extracellular space. Murein crosslinking transpeptidase 1A:(A2pm->D-ala) (periplasm), encoded by WP_066199584.1.
- H2O + Three disacharide linked murein units (pentapeptide crosslinked tetrapeptide (A2pm->D-ala) tetrapeptide corsslinked tetrapeptide (A2pm->D-ala)) (middle of chain) → D-Alanine + Three disacharide linked murein units (tetrapeptide crosslinked tetrapeptide (A2pm->D-ala) & tetrapeptide corsslinked tetrapeptide (A2pm->D-ala)) (middle of chain) in the extracellular space. Murein D,D-carboxypeptidase (murein5px4px4p) (periplasm) (EC 3.4.16.4), encoded by WP_082718378.1.
- 2 Undecaprenyl-diphospho-N-acetylmuramoyl-(N-acetylglucosamine)-L-ala-D-glu-meso-2,6-diaminopimeloyl-D-ala-D-ala → 2 H+ + Two linked disacharide pentapeptide murein units (uncrosslinked, middle of chain) + 2 Undecaprenyl diphosphate in the extracellular space. Murein polymerizing transglycosylase, encoded by WP_066199584.1.
- Two linked disacharide pentapeptide murein units (uncrosslinked, middle of chain) → D-Alanine + Two disacharide linked murein units, pentapeptide crosslinked tetrapeptide (A2pm->D-ala) (middle of chain) in the extracellular space. Murein crosslinking transpeptidase 1A:(A2pm->D-ala) (periplasm), encoded by WP_066199584.1.
- H2O + Two disacharide linked murein units, pentapeptide crosslinked tetrapeptide (A2pm->D-ala) (middle of chain) → D-Alanine + Two disacharide linked murein units, tetrapeptide corsslinked tetrapeptide (A2pm->D-ala) (middle of chain) in the extracellular space. Murein D,D-carboxypeptidase (murein5px4p) (periplasm) (EC 3.4.16.4), encoded by WP_082718378.1.
- Two linked disacharide pentapeptide murein units (uncrosslinked, middle of chain) → D-Alanyl-D-alanine + Two disacharide linked murein units, pentapeptide corsslinked tripeptide (A2pm->A2pm) (middle of chain) in the extracellular space. Murein crosslinking transpeptidase 1B:(A2pm->A2pm) (periplasm), encoded by WP_066199584.1.
- H2O + Two linked disacharide pentapeptide murein units (uncrosslinked, middle of chain) → D-Alanine + Two linked disacharide pentapeptide and tetrapeptide murein units (uncrosslinked, middle of chain) in the extracellular space. Murein D,D-carboxypeptidase (murein5p5p) (periplasm) (EC 3.4.16.4), encoded by WP_082718378.1.
- H2O + Two linked disacharide pentapeptide and tetrapeptide murein units (uncrosslinked, middle of chain) → D-Alanine + Two linked disacharide tetrapeptide murein units (uncrosslinked, middle of chain) in the extracellular space. Murein D,D-carboxypeptidase (murein5p4p) (periplasm) (EC 3.4.16.4), encoded by WP_082718378.1.
- ATP [cytosol] + CoA [cytosol] + Decanoate (n-C10:0) [periplasm] + H+ [periplasm] → AMP [cytosol] + Decanoyl-CoA (n-C10:0CoA) [cytosol] + H+ [cytosol] + Diphosphate [cytosol]. Fatty-acid-CoA ligase (decanoate transport via vectoral Co-A coupling), encoded by WP_066202363.1.
- ATP [cytosol] + CoA [cytosol] + Dodecanoate (n-C12:0) [periplasm] + H+ [periplasm] → AMP [cytosol] + Dodecanoyl-CoA (n-C12:0CoA) [cytosol] + H+ [cytosol] + Diphosphate [cytosol]. Fatty-acid-CoA ligase (dodecanoate transport via vectoral Co-A coupling), encoded by WP_066202363.1.
- Dodecanoyl-CoA (n-C12:0CoA) + H2O → CoA + Dodecanoate (n-C12:0) + H+ in the cytosol. Fatty-acid-CoA thioesterase (dodecanoate) (EC 3.1.2.2), no gene assigned.
- ATP [cytosol] + CoA [cytosol] + H+ [periplasm] + Tetradecanoate (n-C14:0) [periplasm] → AMP [cytosol] + H+ [cytosol] + Diphosphate [cytosol] + Tetradecanoyl-CoA (n-C14:0CoA) [cytosol]. Fatty-acid-CoA ligase (tetradecanoate transport via vectoral Co-A coupling), encoded by WP_066202363.1.
- H2O + Tetradecanoyl-CoA (n-C14:0CoA) → CoA + H+ + Tetradecanoate (n-C14:0) in the cytosol. Fatty-acid-CoA thioesterase (tetradecanoate) (EC 3.1.2.2), encoded by WP_082718364.1.
- ATP [cytosol] + CoA [cytosol] + H+ [periplasm] + Tetradecenoate (n-C14:1) [periplasm] → AMP [cytosol] + H+ [cytosol] + Diphosphate [cytosol] + Tetradecenoyl-CoA (n-C14:1CoA) [cytosol]. Fatty-acid-CoA ligase (tetradecenoate transport via vectoral Co-A coupling), encoded by WP_066202363.1.
- H2O + Tetradecenoyl-CoA (n-C14:1CoA) → CoA + H+ + Tetradecenoate (n-C14:1) in the cytosol. Fatty-acid-CoA thioesterase (tetradecenoate), no gene assigned.
- ATP [cytosol] + CoA [cytosol] + H+ [periplasm] + Hexadecanoate (n-C16:0) [periplasm] → AMP [cytosol] + H+ [cytosol] + Palmitoyl-CoA (n-C16:0CoA) [cytosol] + Diphosphate [cytosol]. Fatty-acid-CoA ligase (hexadecanoate transport via vectoral Co-A coupling), encoded by WP_066202363.1.
- H2O + Palmitoyl-CoA (n-C16:0CoA) → CoA + H+ + Hexadecanoate (n-C16:0) in the cytosol. Fatty-acid-CoA thioesterase (hexadecanoate) (EC 3.1.2.22), encoded by WP_082718364.1.
- ATP [cytosol] + CoA [cytosol] + H+ [periplasm] + Hexadecenoate (n-C16:1) [periplasm] → AMP [cytosol] + H+ [cytosol] + Hexadecenoyl-CoA (n-C16:1CoA) [cytosol] + Diphosphate [cytosol]. Fatty-acid-CoA ligase (hexadecenoate transport via vectoral Co-A coupling), encoded by WP_066202363.1.
- H2O + Hexadecenoyl-CoA (n-C16:1CoA) → CoA + H+ + Hexadecenoate (n-C16:1) in the cytosol. Fatty-acid-CoA thioesterase (hexadecenoate), encoded by WP_082718364.1.
- ATP [cytosol] + CoA [cytosol] + H+ [periplasm] + Octadecanoate (n-C18:0) [periplasm] → AMP [cytosol] + H+ [cytosol] + Diphosphate [cytosol] + Stearoyl-CoA (n-C18:0CoA) [cytosol]. Fatty-acid-CoA ligase (octadecanoate transport via vectoral Co-A coupling), encoded by WP_066202363.1.
- H2O + Stearoyl-CoA (n-C18:0CoA) → CoA + H+ + Octadecanoate (n-C18:0) in the cytosol. Fatty-acid-CoA thioesterase (octadecanoate) (EC 3.1.2.2), no gene assigned.
- ATP [cytosol] + CoA [cytosol] + H+ [periplasm] + Octadecenoate (n-C18:1) [periplasm] → AMP [cytosol] + H+ [cytosol] + Octadecenoyl-CoA (n-C18:1CoA) [cytosol] + Diphosphate [cytosol]. Fatty-acid-CoA ligase (octadecenoate transport via vectoral Co-A coupling), encoded by WP_066202363.1.
- ATP [cytosol] + CoA [cytosol] + H+ [periplasm] + Hexanoate (n-C6:0) [periplasm] → AMP [cytosol] + H+ [cytosol] + Hexanoyl-CoA (n-C6:0CoA) [cytosol] + Diphosphate [cytosol]. Fatty-acid-CoA ligase (hexanoate transport via vectoral Co-A coupling), encoded by WP_066202363.1.
- ATP [cytosol] + CoA [cytosol] + H+ [periplasm] + Octanoate (n-C8:0) [periplasm] → AMP [cytosol] + H+ [cytosol] + Octanoyl-CoA (n-C8:0CoA) [cytosol] + Diphosphate [cytosol]. Fatty-acid-CoA ligase (octanoate transport via vectoral Co-A coupling), encoded by WP_066202363.1.
- H2O + Octanoyl-CoA (n-C8:0CoA) → CoA + H+ + Octanoate (n-C8:0) in the cytosol. Fatty-acid-CoA thioesterase (octanoate), no gene assigned.
- Acetyl-CoA + D-Glucosamine 1-phosphate → N-Acetyl-D-glucosamine 1-phosphate + CoA + H+ in the cytosol. Glucosamine-1-phosphate N-acetyltransferase (EC 2.3.1.157), encoded by WP_066201261.1.
- N-Acetyl-D-glucosamine 1-phosphate + H+ + UTP → Diphosphate + UDP-N-acetyl-D-glucosamine in the cytosol. UDP-N-acetylglucosamine diphosphorylase (EC 2.7.7.23), encoded by WP_066201261.1.
- Phosphoenolpyruvate + UDP-N-acetyl-D-glucosamine → Phosphate + UDP-N-acetyl-3-O-(1-carboxyvinyl)-D-glucosamine in the cytosol. UDP-N-acetylglucosamine 1-carboxyvinyltransferase (EC 2.5.1.7), encoded by WP_066201570.1 or WP_066202144.1.
- H+ + NADPH + UDP-N-acetyl-3-O-(1-carboxyvinyl)-D-glucosamine → NADP+ + UDP-N-acetylmuramate in the cytosol. UDP-N-acetylenolpyruvoylglucosamine reductase (EC 1.3.1.98), encoded by WP_066202145.1.
- L-Alanine + ATP + UDP-N-acetylmuramate → ADP + H+ + Phosphate + UDP-N-acetylmuramoyl-L-alanine in the cytosol. UDP-N-acetylmuramoyl-L-alanine synthetase (EC 6.3.2.8), encoded by WP_082910460.1.
- ATP + D-Glutamate + UDP-N-acetylmuramoyl-L-alanine → ADP + H+ + Phosphate + UDP-N-acetylmuramoyl-L-alanyl-D-glutamate in the cytosol. UDP-N-acetylmuramoyl-L-alanyl-D-glutamate synthetase (EC 6.3.2.9), encoded by WP_066202149.1.
- Meso-2,6-Diaminoheptanedioate + ATP + UDP-N-acetylmuramoyl-L-alanyl-D-glutamate → ADP + H+ + Phosphate + UDP-N-acetylmuramoyl-L-alanyl-D-gamma-glutamyl-meso-2,6-diaminopimelate in the cytosol. UDP-N-acetylmuramoyl-L-alanyl-D-glutamyl-meso-2,6-diaminopimelate synthetase (EC 6.3.2.13), encoded by WP_066202292.1 or WP_066441949.1.
- D-Glucose 1-phosphate + H+ + UTP → Diphosphate + UDPglucose in the cytosol. UTP-glucose-1-phosphate uridylyltransferase (irreversible) (EC 2.7.7.9), encoded by WP_066201594.1.
- H2O + 2 NAD+ + UDPglucose → 3 H+ + 2 NADH + UDP-D-glucuronate in the cytosol. UDPglucose 6-dehydrogenase (EC 1.1.1.22), encoded by WP_066197939.1 or WP_066199542.1.
- D-Fructose 6-phosphate + L-Glutamine → D-Glucosamine 6-phosphate + L-Glutamate in the cytosol. Glutamine-fructose-6-phosphate transaminase (EC 2.6.1.16), encoded by WP_066200772.1.
- D-Glucosamine 1-phosphate ⇌ D-Glucosamine 6-phosphate in the cytosol. Phosphoglucosamine mutase (EC 5.4.2.10), encoded by WP_066201023.1.
- D-Glutamate ⇌ L-Glutamate in the cytosol. Glutamate racemase (EC 5.1.1.3), encoded by WP_066197857.1.
- H2O + Two linked disacharide pentapeptide and tripeptide murein units (uncrosslinked, middle of chain) → D-Alanine + Two linked disacharide tetrapeptide and tripeptide murein units (uncrosslinked, middle of chain) in the extracellular space. Murein D,D-carboxypeptidase (murein5p3p) (periplasm) (EC 3.4.16.4), encoded by WP_082718378.1.
- H2O + 1D-myo-Inositol 1-phosphate → Myo-Inositol + Phosphate in the cytosol. Myo-inositol 1-phosphatase (EC 3.1.3.25), encoded by WP_082718504.1.
- H2O + Undecaprenyl diphosphate → H+ + Phosphate + Undecaprenyl phosphate in the cytosol. Undecaprenyl-diphosphatase, encoded by WP_066203657.1.
- GDP-D-mannose + H2O → GMP + 2 H+ + D-Mannose 1-phosphate in the cytosol. GDP-mannose phyrophosphatase (EC 3.6.1.21), no gene assigned.
- GDP + H+ + D-Mannose 1-phosphate → GDP-D-mannose + Phosphate in the cytosol. Mannose-1-phosphate guanylyltransferase (GDP) (EC 2.7.7.22), encoded by WP_082718324.1.